Phycomyces nitens S608 v1.0 (PnitS608_1)

Carbohydrate-active enzymes of this genome, by CAZy family (JGI protein ids).
Taxonomy ID: 269771
Lineage: cellular organisms; Eukaryota; Opisthokonta; Fungi; Fungi incertae sedis; Mucoromycota; Mucoromycotina; Mucoromycetes; Mucorales; Phycomycetaceae; Phycomyces
PMID: 35996588
Glycoside Hydrolases (GH) in 82 proteins; GlycosylTransferases (GT) in 116 proteins; Polysaccharide Lyases (PL) in 5 proteins; Carbohydrate Esterases (CE) in 27 proteins; Auxiliary Activitys (AA) in 10 proteins; Carbohydrate-Binding Modules (CBM) in 36 proteins

GH3 (3): 731122; 789472; 741384
GH5 (6): 771596; 806297; 667945; 769659; 698363; 751331
GH8 (1): 750331
GH9 (2): 811419; 218021
GH13+GH133 (1): 814462
GH15 (2): 812049; 774131
GH16 (5): 833858; 815157; 708987; 824179; 455246
GH17 (3): 756822; 694564; 192560
GH18 (6): 885760; 877494; 740829; 697197; 736833; 744130
GH18+CBM19 (1): 703718
GH18+CBM5+CBM5 (1): 799084
GH20 (4): 692957; 813614; 748431; 802030
GH25 (1): 719998
GH27 (2): 179096; 696562
GH28 (8): 721750; 787574; 793647; 820344; 820341; 820767; 805619; 808391
GH31 (3): 761892; 847724; 695997
GH32 (1): 721094
GH35 (1): 737222
GH36 (3): 830720; 743183; 713154
GH37 (4): 487506; 725907; 840467; 783607
GH38 (2): 788465; 741492
GH46 (1): 712683
GH47 (7): 773043; 768519; 821323; 745930; 706747; 706950; 706080
GH51 (1): 784178
GH63 (1): 699438
GH72+CBM43 (2): 729502; 828613
GH81 (1): 805238
GH125 (2): 726520; 709767
GHnc (3): 802335; 741084; 741591
GT1 (7): 712812; 800131; 760165; 761714; 706874; 803657; 764171
GT2 (29): 824987; 714844; 763049; 494870; 834210; 752638; 696081; 717429; 772139; 891404; 704757; 704600; 830714; 695891; 737553; 744668; 94452; 833506; 797862; 836537; 779792; 692757; 832414; 12312; 711334; 724112; 197406; 883908; 771774
GT3 (1): 709537
GT4 (4): 678512; 758602; 741111; 778985
GT8 (3): 567354; 706672; 726578
GT10 (1): 726032
GT15 (12): 787786; 761231; 777251; 743576; 835848; 697277; 779628; 760137; 762975; 739664; 780355; 811178
GT17 (1): 692020
GT20 (7): 767580; 711175; 711129; 749202; 772002; 756241; 886295
GT21 (1): 696009
GT22 (4): 759543; 884909; 481441; 803910
GT24 (1): 757661
GT31 (1): 886924
GT31+GT32 (1): 433831
GT33 (1): 749855
GT34 (2): 782336; 745204
GT39 (7): 802648; 835399; 811014; 696917; 837208; 888466; 759565
GT41 (1): 832161
GT47 (1): 740380
GT48 (4): 825613; 745806; 863708; 700230
GT49 (7): 765840; 728344; 803085; 835044; 741679; 803767; 760665
GT50 (1): 753222
GT57 (2): 695576; 743079
GT58 (1): 806452
GT59 (1): 833979
GT62 (2): 754450; 772481
GT66 (1): 832040
GT69 (1): 768619
GT71 (3): 712922; 693100; 317831
GT76 (1): 881573
GT77 (1): 676731
GT139 (1): 696178
GTnc (2): 743285; 773133
GTnc+GT64 (1): 513842
PL8 (1): 762215
PL14 (3): 745921; 784298; 768759
PL38 (1): 766485
CE4 (15): 711758; 805635; 760392; 764220; 842068; 833307; 768474; 771742; 768466; 748001; 696769; 785724; 82270; 769942; 772005
CE8 (5): 11462; 848282; 890414; 721986; 708607
CE9 (1): 760326
CEnc (4): 717365; 240706; 717849; 743168
CEnc+CBM108 (2): 769570; 698442
AA1 (5): 791869; 757549; 743289; 769395; 833347
AA5 (1): 741549
AA6 (4): 703665; 773755; 462013; 755020
CBM1+GH45 (1): 745929
CBM12 (1): 778756
CBM13 (15): 773285; 694362; 705753; 720420; 773933; 730187; 704406; 885025; 803913; 724332; 764676; 831169; 392659; 773536; 730317
CBM13+CBM13+CBM13 (1): 32037
CBM21 (4): 731752; 833611; 771761; 837734
CBM21+GH15 (1): 814364
CBM48 (2): 708993; 833017
CBM48+GH13 (1): 707294
CBM50 (2): 833771; 883107
CBM50+CBM50 (2): 722539; 891992